Organism: Prasinoderma coloniale
Source: MapMan bin assignment (PLAZA 5.0)

Genes assigned to this bin (1):
- PRCOL_00006415

MapMan bin: Photosynthesis > photophosphorylation > photosystem I > assembly and maintenance > assembly factor (PSA2)
Identifier: 1.1.4.3.7
Parent bin: Photosynthesis > photophosphorylation > photosystem I > assembly and maintenance
